# Base excision repair - Shewanella loihica
KEGG pathway slo03410
Organism: Shewanella loihica (Prokaryotes > Bacteria > other Gammaproteobacteria > Shewanella)
Projected from a reference pathway through KEGG orthologs, so not all of it need apply to this organism.
Class: Genetic Information Processing > Replication and repair

[Genes]
* Shew_2072: endonuclease III / DNA-(apurinic or apyrimidinic site) lyase [K10773; EC 3.2.2.-, 4.2.99.18]
* Shew_3073: Uracil-DNA glycosylase [K03648; EC 3.2.2.27]
* Shew_1123: A/G-specific DNA-adenine glycosylase [K03575; EC 3.2.2.31]
* Shew_3690: Formamidopyrimidine-DNA glycosylase / DNA-(apurinic or apyrimidinic site) lyase [K10563; EC 3.2.2.23, 4.2.99.18]
* Shew_1452: DNA-3-methyladenine glycosylase II / DNA-O6-methylguanine--protein-cysteine S-methyltransferase / Transcriptional regulator Ada [K13529; EC 3.2.2.21]
* Shew_0011: DNA-3-methyladenine glycosylase I [K01246; EC 3.2.2.20]
* Shew_2262: Exodeoxyribonuclease III [K01142; EC 3.1.11.2]
* Shew_1083: Endonuclease IV [K01151; EC 3.1.21.2]
* Shew_3714: DNA polymerase I [K02335; EC 2.7.7.7]
* Shew_0772: single-stranded-DNA-specific exonuclease RecJ [K07462; EC 3.1.-.-]
* Shew_2377: DNA ligase, NAD-dependent [K01972; EC 6.5.1.2]
